IMP biosynthesis via salvage pathway in Glaciibacter psychrotolerans

Class: Purine metabolism. Proteins placed by automatic annotation (unreviewed entries).

Sub-pathway: IMP from hypoxanthine
Step 1 of 1: hypoxanthine phosphoribosyltransferase (EC 2.4.2.8). Genes: HNR05_003218 (A0A7Z0J7B3)
  IMP + diphosphate = hypoxanthine + 5-phospho-alpha-D-ribose 1-diphosphate [RHEA:17973]
  GMP + diphosphate = guanine + 5-phospho-alpha-D-ribose 1-diphosphate [RHEA:25424]
